Pathway: Benzoate degradation - Paracoccus marcusii
KEGG pathway pmau00362
Organism: Paracoccus marcusii (Prokaryotes > Bacteria > Alphaproteobacteria > Paracoccus)
Genes are placed on KEGG's reference pathway by orthology. The organism may not use every step.
Class: Metabolism > Xenobiotics biodegradation and metabolism

Reactions
2-Oxo-2,3-dihydrofuran-5-acetate => 3-Oxoadipate. 2-Oxo-2,3-dihydrofuran-5-acetate + H2O <=> 3-Oxoadipate (R02991, EC 3.1.1.24). Catalysed by 3-oxoadipate enol-lactonase: catD (CP157_03042).
Cyclohexane-1-carboxylate => trans-4-Hydroxycyclohexanecarboxylate. Cyclohexane-1-carboxylate + 2 Reduced ferredoxin + Oxygen + 2 H+ <=> trans-4-Hydroxycyclohexanecarboxylate + 2 Oxidized ferredoxin + H2O (R13327, EC 1.14.15.40). Catalysed by 3-phenylpropionate/trans-cinnamate dioxygenase ferredoxin reductase component: thcD (CP157_02677); ferredoxin, 2Fe-2S: fdxE (CP157_01044).
Catechol => 2-Hydroxymuconate semialdehyde. Catechol + Oxygen <=> 2-Hydroxymuconate semialdehyde (R00816, EC 1.13.11.2). Catalysed by catechol 2,3-dioxygenase: catE (CP157_02989).
3-Oxoadipyl-CoA => Succinyl-CoA + Acetyl-CoA. Succinyl-CoA + Acetyl-CoA <=> CoA + 3-Oxoadipyl-CoA (R00829, EC 2.3.1.16). Catalysed by acetyl-CoA acyltransferase: fadA_3 (CP157_02871).
3,4-Dihydroxybenzoate => 3-Carboxy-cis,cis-muconate. 3,4-Dihydroxybenzoate + Oxygen <=> 3-Carboxy-cis,cis-muconate (R01631, EC 1.13.11.3). Catalysed by protocatechuate 3,4-dioxygenase, alpha subunit: pcaG (CP157_03045); protocatechuate 3,4-dioxygenase, beta subunit: pcaH (CP157_03044).
3-Carboxy-cis,cis-muconate => 2-Carboxy-2,5-dihydro-5-oxofuran-2-acetate. 2-Carboxy-2,5-dihydro-5-oxofuran-2-acetate <=> 3-Carboxy-cis,cis-muconate (R03307, EC 5.5.1.2). Catalysed by 3-carboxy-cis,cis-muconate cycloisomerase: pcaB (CP157_03048).
2-Carboxy-2,5-dihydro-5-oxofuran-2-acetate <=> 2-Oxo-2,3-dihydrofuran-5-acetate. 2-Carboxy-2,5-dihydro-5-oxofuran-2-acetate <=> 2-Oxo-2,3-dihydrofuran-5-acetate + CO2 (R03470, EC 4.1.1.44). Catalysed by 4-carboxymuconolactone decarboxylase: CP157_00970, CP157_03043.
4-Hydroxybenzoyl-CoA => 4-Hydroxybenzoate. 4-Hydroxybenzoyl-CoA + H2O <=> 4-Hydroxybenzoate + CoA (R01301, EC 3.1.2.23). Catalysed by 4-hydroxybenzoyl-CoA thioesterase: CP157_00367.
3-Hydroxypimeloyl-CoA => 3-Oxopimeloyl-CoA. 3-Hydroxypimeloyl-CoA + NAD+ <=> 3-Oxopimeloyl-CoA + NADH + H+ (R05305, EC 1.1.1.35). Catalysed by 3-hydroxyacyl-CoA dehydrogenase / enoyl-CoA hydratase / 3-hydroxybutyryl-CoA epimerase: fadJ (CP157_00709); 3-hydroxyacyl-CoA dehydrogenase: fadB (CP157_02872).
3-Oxopimeloyl-CoA => Glutaryl-CoA. 3-Oxopimeloyl-CoA + CoA <=> Glutaryl-CoA + Acetyl-CoA (R05586, EC 2.3.1.16). Catalysed by acetyl-CoA acyltransferase: fadA_3.
Glutaryl-CoA => Crotonoyl-CoA. Glutaryl-CoA + Electron-transferring flavoprotein <=> Crotonoyl-CoA + Reduced electron-transferring flavoprotein + CO2 (R02488, EC 1.3.8.6). Catalysed by glutaryl-CoA dehydrogenase: mmgC_1 (CP157_01057).
Crotonoyl-CoA => (S)-3-Hydroxybutanoyl-CoA. (S)-3-Hydroxybutanoyl-CoA <=> Crotonoyl-CoA + H2O (R03026, EC 4.2.1.17). Catalysed by 3-hydroxyacyl-CoA dehydrogenase / enoyl-CoA hydratase / 3-hydroxybutyryl-CoA epimerase: fadJ.
(S)-3-Hydroxybutanoyl-CoA => Acetoacetyl-CoA. (S)-3-Hydroxybutanoyl-CoA + NADP+ <=> Acetoacetyl-CoA + NADPH + H+ (R01976, EC 1.1.1.157). Catalysed by 3-hydroxybutyryl-CoA dehydrogenase: hbd (CP157_02482).
Acetoacetyl-CoA => Acetyl-CoA. 2 Acetyl-CoA <=> CoA + Acetoacetyl-CoA (R00238, EC 2.3.1.16, 2.3.1.9). Catalysed by acetyl-CoA C-acetyltransferase: thlA (CP157_00191), bktB (CP157_00261), fadA_1 (CP157_00710), fadA_2 (CP157_01194), phaA (CP157_02746), fadA_3.
(1E)-4-Oxobut-1-ene-1,2,4-tricarboxylate <=> (1E,3E)-4-Hydroxybuta-1,3-diene-1,2,4-tricarboxylate (R07839, EC 5.3.2.8). Catalysed by 4-oxalomesaconate tautomerase: galD (CP157_03180).
3-Sulfocatechol => 2-Hydroxymuconate. 3-Sulfocatechol + Oxygen + H2O <=> 2-Hydroxymuconate + Sulfite (R07795, EC 1.13.11.2). Catalysed by catechol 2,3-dioxygenase: catE.

Compounds on the reference map, across all species
Pyruvate; Acetyl-CoA; Oxaloacetate; Acetaldehyde; Catechol; Succinyl-CoA; Phenol; 4-Hydroxybenzoate; Benzoate; 2,3-Dihydroxybenzoate; 3,4-Dihydroxybenzoate; Acetoacetyl-CoA; Benzoyl-CoA; Glutaryl-CoA; Hydroquinone; 3-Hydroxybenzoate; 2-Hydroxy-2,4-pentadienoate; 2,5-Dihydroxybenzoate; 2-Hydroxymuconate semialdehyde; 3-Oxoadipate; Crotonoyl-CoA; Pimeloyl-CoA; (S)-3-Hydroxybutanoyl-CoA; 3-Carboxy-cis,cis-muconate; 2-Carboxy-2,5-dihydro-5-oxofuran-2-acetate; Benzene; Resorcinol; 2-Maleylacetate; 3-Oxoadipyl-CoA; Glutaconyl-1-CoA; cis,cis-Muconate; 2-Hydroxymuconate; 4-Methoxybenzoate; Benzene-1,2,4-triol; 4-Hydroxybenzoyl-CoA; gamma-Oxalocrotonate; 2-Oxo-2,3-dihydrofuran-5-acetate; 4-Hydroxy-2-oxopentanoate; 2-Pyrone-4,6-dicarboxylate; 3-Hydroxy-cis,cis-muconate; 4-Oxocyclohexanecarboxylate; cis-1,2-Dihydrobenzene-1,2-diol; 4-Carboxy-4-hydroxy-2-oxoadipate; (1E,3E)-4-Hydroxybuta-1,3-diene-1,2,4-tricarboxylate; trans-4-Hydroxycyclohexanecarboxylate; (1E)-4-Oxobut-1-ene-1,2,4-tricarboxylate; 3-Carboxy-2-hydroxymuconate semialdehyde; 4-Carboxy-2-hydroxymuconate semialdehyde; 3-Carboxy-2,5-dihydro-5-oxofuran-2-acetate; 2-Hydroxy-2-hydropyrone-4,6-dicarboxylate; Parapyruvate; 4-Methylene-2-oxoglutarate; (1R,6S)-1,6-Dihydroxycyclohexa-2,4-diene-1-carboxylate; Cyclohexa-1,5-diene-1-carbonyl-CoA; 2-Aminobenzenesulfonate; 3-Sulfocatechol; 3-Hydroxypimeloyl-CoA; 3-Oxopimeloyl-CoA; 6-Carboxyhex-2-enoyl-CoA; 6-Hydroxycyclohex-1-ene-1-carbonyl-CoA; Cyclohexa-2,5-diene-1-carbonyl-CoA; Cyclohexa-1,4-diene-1-carbonyl-CoA; Cyclohex-1-ene-1-carbonyl-CoA; 2-Hydroxycyclohexane-1-carbonyl-CoA; 2-Oxocyclohexane-1-carbonyl-CoA; 6-Oxocyclohex-1-ene-1-carbonyl-CoA; Cyclohexane-1-carboxylate; Cyclohexane-1-carbonyl-CoA; 5-Carboxy-2-pentenoyl-CoA; (S)-5-Oxo-2,5-dihydrofuran-2-acetate; 3,4-Didehydroadipyl-CoA; 3,4-Didehydroadipyl-CoA semialdehyde; 2,3-Epoxy-2,3-dihydrobenzoyl-CoA; 2,6-Dihydroxybenzoate; cis-4-Hydroxycyclohexane-1-carboxylate; 4-Oxocyclohex-2-ene-1-carboxylate; 4-Oxocyclohex-2,5-dienecarboxylate

Related pathways
Glycolysis / Gluconeogenesis; Citrate cycle (TCA cycle); Tyrosine metabolism; Phenylalanine metabolism; Chlorocyclohexane and chlorobenzene degradation; Aminobenzoate degradation; Folate biosynthesis
